# Amino acid metabolism > biosynthesis > glutamate family > histidine

Organism: Oryza brachyantha
Source: MapMan bin assignment (PLAZA 5.0)

Amino acid metabolism > biosynthesis > glutamate family > histidine > ribose-phosphate diphosphokinase (2):
LOC102720667, OB02G37260

Amino acid metabolism > biosynthesis > glutamate family > histidine > ATP phosphoribosyl transferase (1):
- OB03G12710

Amino acid metabolism > biosynthesis > glutamate family > histidine > bifunctional phosphoribosyl-ATP diphosphatase and phosphoribosyl-AMP cyclohydrolase (1):
OB01G21260

Amino acid metabolism > biosynthesis > glutamate family > histidine > phosphoribosyl-formimino-AICAR-phosphate isomerase (1):
- OB05G23660

Amino acid metabolism > biosynthesis > glutamate family > histidine > imidazoleglycerol-phosphate synthase (1):
LOC102714439

Amino acid metabolism > biosynthesis > glutamate family > histidine > imidazoleglycerol-phosphate dehydratase (1):
LOC102717246

Amino acid metabolism > biosynthesis > glutamate family > histidine > histidinol-phosphate aminotransferase (1):
- LOC102715732 (histidinol-phosphate aminotransferase, chloroplastic-like)

Amino acid metabolism > biosynthesis > glutamate family > histidine > histidinol-phosphate phosphatase (1):
OB01G20310

Amino acid metabolism > biosynthesis > glutamate family > histidine > histidinol dehydrogenase (1):
- OB01G18620

Identifier: 4.1.1.2
Parent bin: Amino acid metabolism > biosynthesis > glutamate family
Child terms with annotated genes: Amino acid metabolism > biosynthesis > glutamate family > histidine > ribose-phosphate diphosphokinase (2); Amino acid metabolism > biosynthesis > glutamate family > histidine > ATP phosphoribosyl transferase (1); Amino acid metabolism > biosynthesis > glutamate family > histidine > bifunctional phosphoribosyl-ATP diphosphatase and phosphoribosyl-AMP cyclohydrolase (1); Amino acid metabolism > biosynthesis > glutamate family > histidine > phosphoribosyl-formimino-AICAR-phosphate isomerase (1); Amino acid metabolism > biosynthesis > glutamate family > histidine > imidazoleglycerol-phosphate synthase (1); Amino acid metabolism > biosynthesis > glutamate family > histidine > imidazoleglycerol-phosphate dehydratase (1); Amino acid metabolism > biosynthesis > glutamate family > histidine > histidinol-phosphate aminotransferase (1); Amino acid metabolism > biosynthesis > glutamate family > histidine > histidinol-phosphate phosphatase (1); Amino acid metabolism > biosynthesis > glutamate family > histidine > histidinol dehydrogenase (1)
